# Cell wall organisation > cell wall proteins > expansin activities > beta-like-class expansin

Organism: Dioscorea dumetorum
Source: MapMan bin assignment (PLAZA 5.0)

Genes assigned to this bin (5):
- DDU618G0012
- DDU746G0008
- DDU274G0313
- DDU643G0082
- DDU643G0137

Identifier: 21.4.2.4
Parent bin: Cell wall organisation > cell wall proteins > expansin activities
